Pathway: Acarbose and validamycin biosynthesis - Olsenella sp. oral taxon 807
KEGG pathway olo00525
Organism: Olsenella sp. oral taxon 807 (Prokaryotes > Bacteria > Actinomycetota > Olsenella)
Genes are placed on KEGG's reference pathway by orthology. The organism may not use every step.
Class: Metabolism > Biosynthesis of other secondary metabolites

Reactions:
* D-Glucose 1-phosphate => dTDP-glucose. dTTP + D-Glucose 1-phosphate <=> Diphosphate + dTDP-glucose (R02328, EC 2.7.7.24). Catalysed by glucose-1-phosphate thymidylyltransferase: ADJ70_14650.
* dTDP-glucose => dTDP-4-oxo-6-deoxy-D-glucose. dTDP-glucose <=> dTDP-4-oxo-6-deoxy-D-glucose + H2O (R06513, EC 4.2.1.46). Catalysed by dTDP-glucose 4,6-dehydratase: ADJ70_13755, ADJ70_13835.
